Organism: Gallus gallus

Ligands in cell-cell communication lists:
- REN: listed by ConnectomeDB2025; inferred from the human pair; PMID 12045255

Receptor: ATP6AP2